TRNA-queuosine biosynthesis in Blastochloris tepida

Class: tRNA modification. Proteins placed by automatic annotation (unreviewed entries).

Member: preQ1 synthase (EC 1.7.1.13). Genes: queF (BLTE_18810, A0A348G0W3)
  7-aminomethyl-7-carbaguanine + 2 NADP(+) = 7-cyano-7-carbaguanine + 2 NADPH + 3 H(+) [RHEA:13409]
Member: tRNA-guanosine(34) preQ1 transglycosylase (EC 2.4.2.29). Genes: tgt (BLTE_18850, A0A348G0W7)
  7-aminomethyl-7-carbaguanine + guanosine(34) in tRNA = 7-aminomethyl-7-carbaguanosine(34) in tRNA + guanine [RHEA:24104]
Member: S-adenosylmethionine:tRNA ribosyltransferase-isomerase (EC 2.4.99.17). Genes: queA (BLTE_18860, A0A348G0W8)
  7-aminomethyl-7-carbaguanosine(34) in tRNA + S-adenosyl-L-methionine = epoxyqueuosine(34) in tRNA + adenine + L-methionine + 2 H(+) [RHEA:32155]
